Organism: Vaccinium macrocarpon
Source: MapMan bin assignment (PLAZA 5.0)

Component VPS51/UNH (1):
vmacro15111

Component VPS52/POK (2):
vmacro06107, vmacro23409

Component VPS53/HIT1 (1):
vmacro13793

Component VPS54 (5):
vmacro16031, vmacro03482, vmacro19693, vmacro19556, vmacro19694

Component Syndetin-like (1):
vmacro03245

MapMan bin: Vesicle trafficking > post-Golgi trafficking > vesicle tethering > GARP/EARP complexes
Identifier: 22.3.4.8
Parent bin: Vesicle trafficking > post-Golgi trafficking > vesicle tethering
Child terms with annotated genes: Vesicle trafficking > post-Golgi trafficking > vesicle tethering > GARP/EARP complexes > component VPS51/UNH (1); Vesicle trafficking > post-Golgi trafficking > vesicle tethering > GARP/EARP complexes > component VPS52/POK (2); Vesicle trafficking > post-Golgi trafficking > vesicle tethering > GARP/EARP complexes > component VPS53/HIT1 (1); Vesicle trafficking > post-Golgi trafficking > vesicle tethering > GARP/EARP complexes > GARP-specific component VPS54 (5); Vesicle trafficking > post-Golgi trafficking > vesicle tethering > GARP/EARP complexes > EARP-specific component Syndetin-like (1)
